Thiamine metabolism in Candidatus Tachikawaea gelatinosa
Subsystem of KBase model GCF_000828815.1, a genome-scale metabolic model of Candidatus Tachikawaea gelatinosa. It holds 4 reactions and 1 gene.
The model file names no subsystems; reactions are grouped by the subsystem or pathway that their identifiers have in BiGG, VMH, KEGG or MetaCyc, so a group may be only a fragment of its pathway.

1. 1-Deoxy-D-xylulose-5-phosphate pyruvate-lyase (carboxylating) (rxn03909_c0), EC 2.2.1.7
   Pyruvate + H+ + Glyceraldehyde3-phosphate -> CO2 + 1-deoxy-D-xylulose5-phosphate  (cytosol)
   Genes: TGUWTKB_RS02665

2. ATP:4-amino-2-methyl-5-phosphomethylpyrimidine phosphotransferase (rxn03108_c0), EC 2.7.4.7
   ATP + H+ + 4-Amino-5-phosphomethyl-2-methylpyrimidine -> ADP + 4-Amino-2-methyl-5-diphosphomethylpyrimidine  (cytosol)

3. 2-methyl-4-amino-5-hydroxymethylpyrimidine-diphosphate:4-methyl-5-(2-phosphoethyl)-thiazole 2-methyl-4-aminopyridine-5-methenyltransferase (rxn02305_c0), EC 2.5.1.3
   4-Methyl-5--2-phosphoethyl-thiazole + 4-Amino-2-methyl-5-diphosphomethylpyrimidine -> PPi + Thiamine phosphate  (cytosol)

4. ATP:thiamin-phosphate phosphotransferase (rxn00438_c0), EC 2.7.4.16
   ATP + H+ + Thiamine phosphate -> ADP + TPP  (cytosol)